Methylglyoxal degradation in Proteus mirabilis HI4320

Class: Secondary metabolite metabolism. Proteins placed by automatic annotation (unreviewed entries).

Sub-pathway: (R)-lactate from methylglyoxal
Step 1 of 2: lactoylglutathione lyase (EC 4.4.1.5). Genes: gloA (PMI1392, B4EWM2)
  (R)-S-lactoylglutathione = methylglyoxal + glutathione [RHEA:19069]
Step 2 of 2: hydroxyacylglutathione hydrolase (EC 3.1.2.6). Genes: gloB (PMI0225, B4EUG1)
  an S-(2-hydroxyacyl)glutathione + H2O = a 2-hydroxy carboxylate + glutathione + H(+) [RHEA:21864]
